Lysine biosynthesis - Campylobacter sputorum
KEGG pathway cspf00300
Organism: Campylobacter sputorum (Prokaryotes > Bacteria > Campylobacterota > Campylobacter)
Genes are placed on KEGG's reference pathway by orthology. The organism may not use every step.
Class: Metabolism > Amino acid metabolism

[Lysine biosynthesis, DAP dehydrogenase pathway, aspartate => lysine (module M00526, complete in this genome)]
1. L-Aspartate => 4-Phospho-L-aspartate. ATP + L-Aspartate <=> ADP + 4-Phospho-L-aspartate (R00480, EC 2.7.2.4). Catalysed by aspartate kinase: lysC (CSF_0438).
2. 4-Phospho-L-aspartate => L-Aspartate 4-semialdehyde. L-Aspartate 4-semialdehyde + Orthophosphate + NADP+ <=> 4-Phospho-L-aspartate + NADPH + H+ (R02291, EC 1.2.1.11). Catalysed by aspartate-semialdehyde dehydrogenase: asd (CSF_1659).
3. L-Aspartate 4-semialdehyde => (2S,4S)-4-Hydroxy-2,3,4,5-tetrahydrodipicolinate. L-Aspartate 4-semialdehyde + Pyruvate <=> (2S,4S)-4-Hydroxy-2,3,4,5-tetrahydrodipicolinate + H2O (R10147, EC 4.3.3.7). Catalysed by 4-hydroxy-tetrahydrodipicolinate synthase: dapA (CSF_1171).
4. (2S,4S)-4-Hydroxy-2,3,4,5-tetrahydrodipicolinate => 2,3,4,5-Tetrahydrodipicolinate. 2,3,4,5-Tetrahydrodipicolinate + NAD+ + H2O <=> (2S,4S)-4-Hydroxy-2,3,4,5-tetrahydrodipicolinate + NADH + H+ (R04198, EC 1.17.1.8). Catalysed by 4-hydroxy-tetrahydrodipicolinate reductase: dapB (CSF_1422). Alternatively: 2,3,4,5-Tetrahydrodipicolinate + NADP+ + H2O <=> (2S,4S)-4-Hydroxy-2,3,4,5-tetrahydrodipicolinate + NADPH + H+ (R04199, EC 1.17.1.8). Catalysed by 4-hydroxy-tetrahydrodipicolinate reductase: dapB.
5. 2,3,4,5-Tetrahydrodipicolinate => L-2-Amino-6-oxoheptanedioate. L-2-Amino-6-oxoheptanedioate <=> 2,3,4,5-Tetrahydrodipicolinate + H2O (R04336). Non-enzymatic.
6. L-2-Amino-6-oxoheptanedioate <=> meso-2,6-Diaminoheptanedioate. meso-2,6-Diaminoheptanedioate + NADP+ + H2O <=> L-2-Amino-6-oxoheptanedioate + Ammonia + NADPH + H+ (R02755, EC 1.4.1.16). Catalysed by diaminopimelate dehydrogenase: ddh (CSF_0917).
7. meso-2,6-Diaminoheptanedioate => L-Lysine. meso-2,6-Diaminoheptanedioate <=> L-Lysine + CO2 (R00451, EC 4.1.1.20). Catalysed by diaminopimelate decarboxylase: lysA (CSF_1469).

[Further reactions]
- N-Succinyl-2-L-amino-6-oxoheptanedioate <=> N-Succinyl-LL-2,6-diaminoheptanedioate. N-Succinyl-LL-2,6-diaminoheptanedioate + 2-Oxoglutarate <=> N-Succinyl-2-L-amino-6-oxoheptanedioate + L-Glutamate (R04475, EC 2.6.1.17). Catalysed by acetylornithine/N-succinyldiaminopimelate aminotransferase: argD (CSF_1357).
- meso-2,6-Diaminoheptanedioate => UDP-N-acetylmuramoyl-L-alanyl-gamma-D-glutamyl-meso-2,6-diaminopimelate. ATP + UDP-N-acetylmuramoyl-L-alanyl-D-glutamate + meso-2,6-Diaminoheptanedioate <=> ADP + Orthophosphate + UDP-N-acetylmuramoyl-L-alanyl-gamma-D-glutamyl-meso-2,6-diaminopimelate (R02788, EC 6.3.2.13). Catalysed by UDP-N-acetylmuramoyl-L-alanyl-D-glutamate--2,6-diaminopimelate ligase: murE (CSF_1752).
- UDP-N-acetylmuramoyl-L-alanyl-gamma-D-glutamyl-meso-2,6-diaminopimelate => UDP-N-acetylmuramoyl-L-alanyl-D-glutamyl-6-carboxy-L-lysyl-D-alanyl-D-alanine. ATP + UDP-N-acetylmuramoyl-L-alanyl-gamma-D-glutamyl-meso-2,6-diaminopimelate + D-Alanyl-D-alanine <=> ADP + Orthophosphate + UDP-N-acetylmuramoyl-L-alanyl-D-glutamyl-6-carboxy-L-lysyl-D-alanyl-D-alanine (R04617, EC 6.3.2.10). Catalysed by UDP-N-acetylmuramoyl-tripeptide--D-alanyl-D-alanine ligase: murF (CSF_0027).
- L-Homoserine <=> L-Aspartate 4-semialdehyde. L-Homoserine + NAD+ <=> L-Aspartate 4-semialdehyde + NADH + H+ (R01773, EC 1.1.1.3). Catalysed by homoserine dehydrogenase: hom (CSF_1515).
- L-Homoserine <=> L-Aspartate 4-semialdehyde. L-Homoserine + NADP+ <=> L-Aspartate 4-semialdehyde + NADPH + H+ (R01775, EC 1.1.1.3). Catalysed by homoserine dehydrogenase: hom.

[Compounds on the reference map, across all species]
Acetyl-CoA; 2-Oxoglutarate; L-Lysine; L-Aspartate; L-Homoserine; 2-Oxoadipate; L-Aspartate 4-semialdehyde; N6-(L-1,3-Dicarboxypropyl)-L-lysine; LL-2,6-Diaminoheptanedioate; meso-2,6-Diaminoheptanedioate; L-2-Aminoadipate; (R)-2-Hydroxybutane-1,2,4-tricarboxylate; 4-Phospho-L-aspartate; L-2-Amino-6-oxoheptanedioate; 2,3,4,5-Tetrahydrodipicolinate; (Z)-But-1-ene-1,2,4-tricarboxylate; L-2-Aminoadipate 6-semialdehyde; N6-Acetyl-LL-2,6-diaminoheptanedioate; N-Succinyl-LL-2,6-diaminoheptanedioate; N-Succinyl-2-L-amino-6-oxoheptanedioate; UDP-N-acetylmuramoyl-L-alanyl-gamma-D-glutamyl-meso-2,6-diaminopimelate; UDP-N-acetylmuramoyl-L-alanyl-D-glutamyl-6-carboxy-L-lysyl-D-alanyl-D-alanine; alpha-Aminoadipoyl-S-acyl enzyme; N-Acetyl-L-2-amino-6-oxopimelate; L-2-Aminoadipate adenylate; Homoisocitrate; L-Pyrrolysine; LysW-gamma-L-alpha-aminoadipate; LysW-gamma-L-alpha-aminoadipyl 6-phosphate; LysW-gamma-L-alpha-aminoadipate 6-semialdehyde; LysW-gamma-L-lysine; (2S,4S)-4-Hydroxy-2,3,4,5-tetrahydrodipicolinate; (2R,3R)-3-Methylornithine; (2R,3R)-3-Methylornithinyl-N6-lysine; (2R,3R)-3-Methylglutamyl-5-semialdehyde-N6-lysine

[Modules complete in this genome]
- Lysine biosynthesis, DAP dehydrogenase pathway, aspartate => lysine (M00526)

[Related pathways]
- Glycolysis / Gluconeogenesis; Citrate cycle (TCA cycle); Alanine, aspartate and glutamate metabolism; Glycine, serine and threonine metabolism; Lysine degradation; Peptidoglycan biosynthesis; Pyruvate metabolism
